# Pantothenate and CoA biosynthesis - Halomicronema hongdechloris
KEGG pathway hhg00770
Organism: Halomicronema hongdechloris (Prokaryotes > Bacteria > Cyanobacteriota > Halomicronema)
Derived from the reference map by orthology, which does not show that the pathway is active here.
Only part of this genome's gene assignments is listed here.
Class: Metabolism > Metabolism of cofactors and vitamins

Coenzyme A biosynthesis, pantothenate => CoA (module M00120, complete in this genome)
1) Pantothenate => D-4'-Phosphopantothenate. ATP + Pantothenate <=> ADP + D-4'-Phosphopantothenate (R03018, EC 2.7.1.33). Catalysed by type III pantothenate kinase: coaX (XM38_046230).
2) D-4'-Phosphopantothenate => (R)-4'-Phosphopantothenoyl-L-cysteine. CTP + D-4'-Phosphopantothenate + L-Cysteine <=> CMP + Diphosphate + (R)-4'-Phosphopantothenoyl-L-cysteine (R04231, EC 6.3.2.5). Catalysed by phosphopantothenoylcysteine decarboxylase / phosphopantothenate---cysteine ligase: coaBC (XM38_018170).
3) (R)-4'-Phosphopantothenoyl-L-cysteine => Pantetheine 4'-phosphate. (R)-4'-Phosphopantothenoyl-L-cysteine <=> Pantetheine 4'-phosphate + CO2 (R03269, EC 4.1.1.36). Catalysed by phosphopantothenoylcysteine decarboxylase / phosphopantothenate---cysteine ligase: coaBC.
4) Pantetheine 4'-phosphate <=> Dephospho-CoA. ATP + Pantetheine 4'-phosphate <=> Diphosphate + Dephospho-CoA (R03035, EC 2.7.7.3). Catalysed by pantetheine-phosphate adenylyltransferase: coaD (XM38_051580).
5) Dephospho-CoA => CoA. ATP + Dephospho-CoA <=> ADP + CoA (R00130, EC 2.7.1.24). Catalysed by dephospho-CoA kinase: coaE (XM38_020080).

Further reactions
* 3-Methyl-2-oxobutanoic acid => 2-Dehydropantoate. 5,10-Methylenetetrahydrofolate + 3-Methyl-2-oxobutanoic acid + H2O <=> Tetrahydrofolate + 2-Dehydropantoate (R01226, EC 2.1.2.11). Catalysed by 3-methyl-2-oxobutanoate hydroxymethyltransferase: panB (XM38_011300).
* (R)-Pantoate + beta-Alanine => Pantothenate. ATP + (R)-Pantoate + beta-Alanine <=> AMP + Diphosphate + Pantothenate (R02473, EC 6.3.2.1). Catalysed by pantoate ligase / CMP/dCMP kinase: panC_cmk (XM38_027530).
* CoA + Apo-[acyl-carrier protein] => Acyl-carrier protein + Adenosine 3',5'-bisphosphate. CoA + Apo-[acyl-carrier protein] <=> Adenosine 3',5'-bisphosphate + Acyl-carrier protein (R01625, EC 2.7.8.-). Catalysed by 4'-phosphopantetheinyl transferase: hetI_1 (XM38_005000), hetI_2 (XM38_009190).
* Pyruvate => (S)-2-Acetolactate. (S)-2-Acetolactate + CO2 <=> 2 Pyruvate (R00226, EC 2.2.1.6). Catalysed by acetolactate synthase I/II/III large subunit: ilvB (XM38_011430), alsS (XM38_036360); acetolactate synthase I/III small subunit: ilvH (XM38_038900).
* (S)-2-Acetolactate => (R)-2,3-Dihydroxy-3-methylbutanoate. (R)-2,3-Dihydroxy-3-methylbutanoate + NADP+ <=> (S)-2-Acetolactate + NADPH + H+ (R04439, EC 1.1.1.86). Catalysed by ketol-acid reductoisomerase: ilvC (XM38_045660).
* (R)-2,3-Dihydroxy-3-methylbutanoate => 3-Methyl-2-oxobutanoic acid. (R)-2,3-Dihydroxy-3-methylbutanoate <=> 3-Methyl-2-oxobutanoic acid + H2O (R04441, EC 4.2.1.9). Catalysed by dihydroxy-acid dehydratase: ilvD (XM38_043060).
* Pantetheine => Pantetheine 4'-phosphate. ATP + Pantetheine <=> ADP + Pantetheine 4'-phosphate (R02971, EC 2.7.1.33). Catalysed by type III pantothenate kinase: coaX.
* N-((R)-Pantothenoyl)-L-cysteine => (R)-4'-Phosphopantothenoyl-L-cysteine. ATP + N-((R)-Pantothenoyl)-L-cysteine <=> ADP + (R)-4'-Phosphopantothenoyl-L-cysteine (R04391, EC 2.7.1.33). Catalysed by type III pantothenate kinase: coaX.

Modules complete in this genome
* Coenzyme A biosynthesis, pantothenate => CoA (M00120)
